Porphyrin metabolism - Hippoglossus hippoglossus (Atlantic halibut)
KEGG pathway hhip00860
Organism: Hippoglossus hippoglossus (Atlantic halibut) (Eukaryotes > Animals > Fishes > other Teleostei)
Genes are placed on KEGG's reference pathway by orthology. The organism may not use every step.
Class: Metabolism > Metabolism of cofactors and vitamins

Heme biosynthesis, animals and fungi, glycine => heme (module M00868, complete in this genome)
1) Glycine => 5-Aminolevulinate. Succinyl-CoA + Glycine <=> 5-Aminolevulinate + CoA + CO2 (R00830, EC 2.3.1.37). Catalysed by 5-aminolevulinate synthase: alas1 (117761635), 117764964, alas2 (117765374).
2) 5-Aminolevulinate => Porphobilinogen. 2 5-Aminolevulinate <=> Porphobilinogen + 2 H2O (R00036, EC 4.2.1.24). Catalysed by porphobilinogen synthase: alad (117771238).
3) Porphobilinogen => Hydroxymethylbilane. 4 Porphobilinogen + H2O <=> Hydroxymethylbilane + 4 Ammonia (R00084, EC 2.5.1.61). Catalysed by hydroxymethylbilane synthase: 117772659.
4) Hydroxymethylbilane => Uroporphyrinogen III. Hydroxymethylbilane <=> Uroporphyrinogen III + H2O (R03165, EC 4.2.1.75). Catalysed by uroporphyrinogen-III synthase: uros (117753117).
5) Uroporphyrinogen III => Coproporphyrinogen III. Uroporphyrinogen III <=> Coproporphyrinogen III + 4 CO2 (R03197, EC 4.1.1.37). Catalysed by uroporphyrinogen decarboxylase: urod (117778260).
6) Coproporphyrinogen III => Protoporphyrinogen IX. Coproporphyrinogen III + Oxygen <=> Protoporphyrinogen IX + 2 CO2 + 2 H2O (R03220, EC 1.3.3.3). Catalysed by coproporphyrinogen III oxidase: cpox (117759983).
7) Protoporphyrinogen IX => Protoporphyrin. Protoporphyrinogen IX + 3 Oxygen <=> Protoporphyrin + 3 Hydrogen peroxide (R03222, EC 1.3.3.4). Catalysed by protoporphyrinogen/coproporphyrinogen III oxidase: ppox (117776927).
8) Protoporphyrin => Heme. Protoporphyrin + Fe2+ <=> Heme + 2 H+ (R00310, EC 4.98.1.1). Catalysed by protoporphyrin/coproporphyrin ferrochelatase: fech (117771353).

Heme biosynthesis, bacteria, glutamyl-tRNA => coproporphyrin III => heme (module M00926, partly present)
1) L-Glutamyl-tRNA(Glu) => (S)-4-Amino-5-oxopentanoate. Reaction R04109. No gene is listed for this step.
2) (S)-4-Amino-5-oxopentanoate => 5-Aminolevulinate. Reaction R02272. No gene is listed for this step.
3) 5-Aminolevulinate => Porphobilinogen. Reaction R00036 (alad), as in step 2 of module M00868.
4) Porphobilinogen => Hydroxymethylbilane. Reaction R00084 (117772659), as in step 3 of module M00868.
5) Hydroxymethylbilane => Uroporphyrinogen III. Reaction R03165 (uros), as in step 4 of module M00868.
6) Uroporphyrinogen III => Coproporphyrinogen III. Reaction R03197 (urod), as in step 5 of module M00868.
7) Coproporphyrinogen III => Coproporphyrin III. Coproporphyrinogen III + 3 Oxygen <=> Coproporphyrin III + 3 Hydrogen peroxide (R04178, EC 1.3.3.15). Catalysed by protoporphyrinogen/coproporphyrinogen III oxidase: ppox.
8) Coproporphyrin III => Fe-coproporphyrin III. Fe-coproporphyrin III + 2 H+ <=> Coproporphyrin III + Fe2+ (R11329, EC 4.99.1.9). Catalysed by protoporphyrin/coproporphyrin ferrochelatase: fech.
9) Fe-coproporphyrin III => Heme. Reaction R11522. No gene is listed for this step.

Further reactions
* L-Glutamate => L-Glutamyl-tRNA(Glu). tRNA(Glu) + L-Glutamate + ATP <=> L-Glutamyl-tRNA(Glu) + Diphosphate + AMP (R05578, EC 6.1.1.17). Catalysed by glutamyl-tRNA synthetase: ears2 (117765201); bifunctional glutamyl/prolyl-tRNA synthetase: eprs1 (117753463).
* Cob(II)yrinate a,c diamide => Adenosyl cobyrinate a,c diamide. 2 ATP + 2 Cob(II)yrinate a,c diamide + [Reduced NADPH---hemoprotein reductase] <=> 2 Triphosphate + 2 Adenosyl cobyrinate a,c diamide + [Oxidized NADPH---hemoprotein reductase] (R12184, EC 2.5.1.17). Catalysed by cob(I)alamin adenosyltransferase: mmab (117768080).
* Cob(I)yrinate a,c diamide => Adenosyl cobyrinate a,c diamide. Cob(I)yrinate a,c diamide + ATP <=> Adenosyl cobyrinate a,c diamide + Triphosphate (R05220, EC 2.5.1.17). Catalysed by cob(I)alamin adenosyltransferase: mmab.
* Uroporphyrinogen I => Coproporphyrinogen I. Uroporphyrinogen I <=> Coproporphyrinogen I + 4 CO2 (R04972, EC 4.1.1.37). Catalysed by uroporphyrinogen decarboxylase: urod.
* Heme <=> Biliverdin + Fe2+. Heme + 3 [Reduced NADPH---hemoprotein reductase] + 3 Oxygen <=> Biliverdin + CO + Fe2+ + 3 [Oxidized NADPH---hemoprotein reductase] + 3 H2O (R00311, EC 1.14.14.18). Catalysed by heme oxygenase 1: 117765775, hmox1a (117766187); heme oxygenase 2: hmox2b (117766538).
* Fe2+ => Fe3+. Oxygen + 4 Fe2+ + 4 H+ <=> 4 Fe3+ + 2 H2O (R00078, EC 1.16.3.1). Catalysed by ferritin heavy chain: zgc:56095 (117753326), 117758741, fth1b (117762925), 117766179; ceruloplasmin: cp (117759900); hephaestin: 117773923; frataxin: fxn (117767892).
* Biliverdin => Bilirubin. Bilirubin + NAD+ <=> Biliverdin + NADH + H+ (R02391, EC 1.3.1.24). Catalysed by biliverdin reductase: blvra (117777785); biliverdin reductase / flavin reductase: blvrb (117773323).
* Bilirubin => Bilirubin beta-diglucuronide. 2 UDP-glucuronate + Bilirubin <=> 2 UDP + Bilirubin beta-diglucuronide (R02389, EC 2.4.1.17). Catalysed by glucuronosyltransferase: 117753130, 117754418, 117759229, 117759398, 117759403, 117762579, 117767576, 117768097, 117768098, 117771322, 117773959, 117773960, 117773961, 117778959, ugt5g1 (117779069).
* Bilirubin beta-diglucuronide => D-Urobilinogen. Bilirubin beta-diglucuronide + 2 H2O + 3 Reduced acceptor <=> D-Urobilinogen + 2 D-Glucuronate + 3 Acceptor (R04979, EC 3.2.1.31). Catalysed by beta-glucuronidase: gusb (117774032).
* Biliverdin => Bilirubin. Bilirubin + NADP+ <=> Biliverdin + NADPH + H+ (R02393, EC 1.3.1.24). Catalysed by biliverdin reductase: blvra; biliverdin reductase / flavin reductase: blvrb.
* Heme => Cytochrome c. Cytochrome c <=> Apocytochrome c + Heme (R02480, EC 4.4.1.17). Catalysed by cytochrome c heme-lyase: 117754069.
* Heme => Heme O. Heme + H2O + trans,trans-Farnesyl diphosphate <=> Heme O + Diphosphate (R07411, EC 2.5.1.141). Catalysed by heme o synthase: cox10 (117753067).
* Heme O => Heme A. Heme O + H2O + 2 Acceptor <=> Heme A + 2 Reduced acceptor (R07412, EC 1.17.99.9). Catalysed by heme a synthase: cox15 (117776071).
* Cob(I)alamin => Cobamide coenzyme. ATP + Cob(I)alamin <=> Triphosphate + Cobamide coenzyme (R01492, EC 2.5.1.17). Catalysed by cob(I)alamin adenosyltransferase: mmab.
* Cobinamide => Adenosyl cobinamide. ATP + Cobinamide <=> Triphosphate + Adenosyl cobinamide (R07268, EC 2.5.1.17). Catalysed by cob(I)alamin adenosyltransferase: mmab.

Modules complete in this genome
* Heme biosynthesis, animals and fungi, glycine => heme (M00868)
